Organism: Alkalihalobacillus trypoxylicola. Proteins placed by automatic annotation (unreviewed entries).

Sub-pathway: D-ribose 5-phosphate from beta-D-ribopyranose
Step 2 of 2: ribokinase (EC 2.7.1.15). Genes: rbsK (AZF04_12875, A0A161PX19)
  D-ribose + ATP = D-ribose 5-phosphate + ADP + H(+) [RHEA:13697]

Pathway: D-ribose degradation (carbohydrate metabolism) in Alkalihalobacillus trypoxylicola.
